Organism: Oryzias latipes. Proteins placed by automatic annotation (unreviewed entries).

Sub-pathway: CDP-diacylglycerol from sn-glycerol 3-phosphate
Step 1 of 3: glycerol-3-phosphate 1-O-acyltransferase (EC 2.3.1.15). Genes: gpam (H2LHV5)
  sn-glycerol 3-phosphate + an acyl-CoA = a 1-acyl-sn-glycero-3-phosphate + CoA [RHEA:15325]
  sn-glycerol 3-phosphate + hexadecanoyl-CoA = 1-hexadecanoyl-sn-glycero-3-phosphate + CoA [RHEA:35723]
  sn-glycerol 3-phosphate + (9Z)-octadecenoyl-CoA = 1-(9Z-octadecenoyl)-sn-glycero-3-phosphate + CoA [RHEA:37199]
  dodecanoyl-CoA + sn-glycerol 3-phosphate = 1-dodecanoyl-sn-glycerol 3-phosphate + CoA [RHEA:35727]
  (9Z,12Z)-octadecadienoyl-CoA + sn-glycerol 3-phosphate = 1-(9Z,12Z)-octadecadienoyl-sn-glycero-3-phosphate + CoA [RHEA:37203]
  sn-glycerol 3-phosphate + octadecanoyl-CoA = 1-octadecanoyl-sn-glycero-3-phosphate + CoA [RHEA:37195]
  1-acyl-sn-glycero-3-phospho-(1'-sn-glycerol) + an acyl-CoA = a 1,2-diacyl-sn-glycero-3-phospho-(1'-sn-glycerol) + CoA [RHEA:33203]
Step 1 of 3: glycerol-3-phosphate 1-O-acyltransferase (EC 2.3.1.15). Genes: gpam (A0A3B3H4F8)
  sn-glycerol 3-phosphate + an acyl-CoA = a 1-acyl-sn-glycero-3-phosphate + CoA [RHEA:15325]
  sn-glycerol 3-phosphate + hexadecanoyl-CoA = 1-hexadecanoyl-sn-glycero-3-phosphate + CoA [RHEA:35723]
  sn-glycerol 3-phosphate + (9Z)-octadecenoyl-CoA = 1-(9Z-octadecenoyl)-sn-glycero-3-phosphate + CoA [RHEA:37199]
  (9Z,12Z)-octadecadienoyl-CoA + sn-glycerol 3-phosphate = 1-(9Z,12Z)-octadecadienoyl-sn-glycero-3-phosphate + CoA [RHEA:37203]
  dodecanoyl-CoA + sn-glycerol 3-phosphate = 1-dodecanoyl-sn-glycerol 3-phosphate + CoA [RHEA:35727]
  sn-glycerol 3-phosphate + octadecanoyl-CoA = 1-octadecanoyl-sn-glycero-3-phosphate + CoA [RHEA:37195]
  1-acyl-sn-glycero-3-phospho-(1'-sn-glycerol) + an acyl-CoA = a 1,2-diacyl-sn-glycero-3-phospho-(1'-sn-glycerol) + CoA [RHEA:33203]
Step 3 of 3: phosphatidate cytidylyltransferase (EC 2.7.7.41). Genes: tamm41 (H2LI02)
  a 1,2-diacyl-sn-glycero-3-phosphate + CTP + H(+) = a CDP-1,2-diacyl-sn-glycerol + diphosphate [RHEA:16229]
Step 3 of 3: phosphatidate cytidylyltransferase (EC 2.7.7.41). Genes: cds1 (H2MQY6)
  a 1,2-diacyl-sn-glycero-3-phosphate + CTP + H(+) = a CDP-1,2-diacyl-sn-glycerol + diphosphate [RHEA:16229]
  1-octadecanoyl-2-(5Z,8Z,11Z,14Z-eicosatetraenoyl)-sn-glycero-3-phosphate + CTP + H(+) = 1-octadecanoyl-2-(5Z,8Z,11Z,14Z-eicosatetraenoyl)-sn-glycero-3-cytidine-5'-diphosphate + diphosphate [RHEA:45648]
  1,2-di-(9Z-octadecenoyl)-sn-glycero-3-phosphate + CTP + H(+) = 1,2-di-(9Z-octadecenoyl)-sn-glycero-3-cytidine-5'-diphosphate + diphosphate [RHEA:45676]
  1,2-di-(5Z,8Z,11Z,14Z)-eicosatetraenoyl-sn-glycero-3-phosphate + CTP + H(+) = 1,2-di-(5Z,8Z,11Z,14Z-eicosatetraenoyl)-sn-glycero-3-cytidine-5'-diphosphate + diphosphate [RHEA:45656]
  1,2-di-(9Z,12Z-octadecadienoyl)-sn-glycero-3-phosphate + CTP + H(+) = 1,2-di-(9Z,12Z-octadecadienoyl)-sn-glycero-3-cytidine-5'-diphosphate + diphosphate [RHEA:45672]
  1-octadecanoyl-2-(4Z,7Z,10Z,13Z,16Z,19Z-docosahexaenoyl)-sn-glycero-3-phosphate + CTP + H(+) = 1-octadecanoyl-2-(4Z,7Z,10Z,13Z,16Z,19Z-docosahexaenoyl)-sn-glycero-3-cytidine-5'-diphosphate + diphosphate [RHEA:45668]
  1-octadecanoyl-2-(9Z,12Z-octadecadienoyl)-sn-glycero-3-phosphate + CTP + H(+) = 1-octadecanoyl-2-(9Z,12Z-octadecadienoyl)-sn-glycero-3-cytidine-5'-diphosphate + diphosphate [RHEA:45660]
  1-octadecanoyl-2-(9Z-octadecenoyl)-sn-glycero-3-phosphate + CTP + H(+) = 1-octadecanoyl-2-(9Z-octadecenoyl)-sn-glycero-3-cytidine-5'-diphosphate + diphosphate [RHEA:45664]
  1-hexadecanoyl-2-(5Z,8Z,11Z,14Z-eicosatetraenoyl)-sn-glycero-3-phosphate + CTP + H(+) = 1-hexadecanoyl-2-(5Z,8Z,11Z,14Z-eicosatetraenoyl)-sn-glycero-3-cytidine-5'-diphosphate + diphosphate [RHEA:45652]
Step 3 of 3: phosphatidate cytidylyltransferase (EC 2.7.7.41). Genes: cds2 (H2ML45)
  a 1,2-diacyl-sn-glycero-3-phosphate + CTP + H(+) = a CDP-1,2-diacyl-sn-glycerol + diphosphate [RHEA:16229]
  1,2-di-(9Z-octadecenoyl)-sn-glycero-3-phosphate + CTP + H(+) = 1,2-di-(9Z-octadecenoyl)-sn-glycero-3-cytidine-5'-diphosphate + diphosphate [RHEA:45676]
  1-hexadecanoyl-2-(5Z,8Z,11Z,14Z-eicosatetraenoyl)-sn-glycero-3-phosphate + CTP + H(+) = 1-hexadecanoyl-2-(5Z,8Z,11Z,14Z-eicosatetraenoyl)-sn-glycero-3-cytidine-5'-diphosphate + diphosphate [RHEA:45652]
  1-octadecanoyl-2-(4Z,7Z,10Z,13Z,16Z,19Z-docosahexaenoyl)-sn-glycero-3-phosphate + CTP + H(+) = 1-octadecanoyl-2-(4Z,7Z,10Z,13Z,16Z,19Z-docosahexaenoyl)-sn-glycero-3-cytidine-5'-diphosphate + diphosphate [RHEA:45668]
  1-octadecanoyl-2-(5Z,8Z,11Z,14Z-eicosatetraenoyl)-sn-glycero-3-phosphate + CTP + H(+) = 1-octadecanoyl-2-(5Z,8Z,11Z,14Z-eicosatetraenoyl)-sn-glycero-3-cytidine-5'-diphosphate + diphosphate [RHEA:45648]
  1-octadecanoyl-2-(9Z,12Z-octadecadienoyl)-sn-glycero-3-phosphate + CTP + H(+) = 1-octadecanoyl-2-(9Z,12Z-octadecadienoyl)-sn-glycero-3-cytidine-5'-diphosphate + diphosphate [RHEA:45660]
  1-octadecanoyl-2-(9Z-octadecenoyl)-sn-glycero-3-phosphate + CTP + H(+) = 1-octadecanoyl-2-(9Z-octadecenoyl)-sn-glycero-3-cytidine-5'-diphosphate + diphosphate [RHEA:45664]
  1,2-di-(5Z,8Z,11Z,14Z)-eicosatetraenoyl-sn-glycero-3-phosphate + CTP + H(+) = 1,2-di-(5Z,8Z,11Z,14Z-eicosatetraenoyl)-sn-glycero-3-cytidine-5'-diphosphate + diphosphate [RHEA:45656]
  1,2-di-(9Z,12Z-octadecadienoyl)-sn-glycero-3-phosphate + CTP + H(+) = 1,2-di-(9Z,12Z-octadecadienoyl)-sn-glycero-3-cytidine-5'-diphosphate + diphosphate [RHEA:45672]

Pathway: CDP-diacylglycerol biosynthesis (phospholipid metabolism) in Oryzias latipes.
